One subsystem of EMBL GEMs Chitinophaga costaii A37T2, a genome-scale metabolic model of Chitinophaga costaii A37T2: 9 reactions and 11 genes.
The model file names no subsystems; reactions are grouped by the subsystem or pathway that their identifiers have in BiGG, VMH, KEGG or MetaCyc, so a group may be only a fragment of its pathway.

1. Dihydrofolate reductase
   7,8-Dihydrofolate + NADP+ <=> NADPH + Folate  (cytosol)
   Genes: WP_089715054.1

2. Glycolaldehyde dehydrogenase, EC 1.2.1.21
   Glycolaldehyde + H2O + NAD+ => Glycolate + 2 H+ + NADH  (cytosol)
   Genes: WP_089712094.1 or WP_089713658.1

3. 2-amino-4-hydroxy-6-hydroxymethyldihydropteridine diphosphokinase
   ATP + 2 Amino 4 hydroxy 6 hydroxymethyl 7 8 dihydropteridine => AMP + H+ + 2 Amino 4 hydroxy 6 hydroxymethyl 7 8 dihydropteridine diphosphate  (cytosol)
   Genes: WP_089712365.1 or WP_089713053.1

4. Dihydropteroate synthase, EC 2.5.1.15
   4-Aminobenzoate + 2 Amino 4 hydroxy 6 hydroxymethyl 7 8 dihydropteridine diphosphate => Dihydropteroate + Diphosphate  (cytosol)
   Genes: WP_089713053.1 or WP_089714234.1

5. Methylenetetrahydrofolate dehydrogenase (NADP), EC 1.5.1.5
   5,10-Methylenetetrahydrofolate + NADP+ <=> 5,10-Methenyltetrahydrofolate + NADPH  (cytosol)
   Genes: WP_089710314.1

6. Methenyltetrahydrofolate cyclohydrolase, EC 3.5.4.9
   H2O + 5,10-Methenyltetrahydrofolate <=> 10-Formyltetrahydrofolate + H+  (cytosol)
   Genes: WP_089710314.1

7. Formyltetrahydrofolate deformylase, EC 3.5.1.10
   10-Formyltetrahydrofolate + H2O => Formate + H+ + 5,6,7,8-Tetrahydrofolate  (cytosol)
   Genes: WP_089708211.1

8. Tetrahydrofolate aminomethyltransferase, EC 2.1.2.10
   H2O + 5,10-Methenyltetrahydrofolate => 5-Formyltetrahydrofolate + H+  (cytosol)
   Genes: WP_089709906.1

9. Aminomethyltransferase, EC 2.1.2.10
   5-Formyltetrahydrofolate + H+ => H2O + 5,10-Methenyltetrahydrofolate  (cytosol)
   Genes: WP_089709384.1 or WP_089715457.1

Genes: WP_089715054.1, WP_089713053.1, WP_089714234.1, WP_089709384.1, WP_089715457.1, WP_089708211.1, WP_089712094.1, WP_089713658.1, WP_089712365.1, WP_089710314.1, WP_089709906.1

Subsystem: Folate Metabolism